AGORA2 Fructobacillus durionis DSM 19113: Reactions with no subsystem
Organism: Fructobacillus durionis DSM 19113
2 reactions and 5 genes.

- ADP [cytosol] + 4 H+ [extracellular space] + phosphate [cytosol] => ATP [cytosol] + H2O [cytosol] + 3 H+ [cytosol]. ATP synthase (four protons for one ATP) (EC 3.6.3.14), encoded by unknown gene and BMZ93_RS05900 and unknown gene and BMZ93_RS05910 and BMZ93_RS05895 and unknown genes and BMZ93_RS05915 and BMZ93_RS05905. MetaNetX MNXR81785.
- 0.0079397 10-Formyltetrahydrofolate + 0.0079397 2-Demethylmenaquinone 8 + 0.0079397 5-Methyltetrahydrofolate + 0.0079397 acyl carrier protein + 0.0018061 Peptidoglycan polymer (n subunits) + 0.0079397 Adenosylcobalamin + 0.0018061 Anteisoheptadecanoyllipoteichoic acid (n=24), linked, unsubstituted + 0.0018061 Anteisoheptadecanoyllipoteichoic acid (n=24), linked, N-acetyl-D-glucosamine + 0.0018061 Anteisoheptadecanoyllipoteichoic acid (n=24), linked, D-alanine substituted + 0.0018061 Anteisoheptadecanoyllipoteichoic acid (n=24), linked, glucose substituted + 0.26756 L-alanine + 0.0079397 S-Adenosyl-L-methionine + 0.1934 L-arginine + 0.14833 L-asparagine + 0.14833 L-aspartate + 41.2914 ATP + 0.0079397 calcium(2+) + 0.0079397 Chloride + 0.0085871 cardiolipin (tetraoctadecanoyl, n-C18:0) + 0.0085871 cardiolipin (14-methyl-hexadecanoyl, anteiso-C17) + 0.0085871 cardiolipin (15-methyl-hexadecanoyl, iso-C17) + 0.0079397 CoA + 0.0079397 Co2+ + 0.026124 CTP + 0.0079397 Cu2+ + 0.056954 L-cysteine + 0.014862 dATP + 0.012013 dCTP + 0.012013 dGTP + DNA replication + 0.014862 dTTP + 0.0079397 FAD + 0.0079397 Fe2+ + 0.0079397 Fe3+ + 0.261 L-glutamine + 0.261 L-glutamate + 0.40933 Glycine + 0.0018061 glycerol teichoic acid (n=45), linked, unsubstituted + 0.0018061 glycerol teichoic acid (n=45), linked, D-ala substituted + 0.0018061 glycerol teichoic acid (n=45), linked, glucose substituted + 0.0079397 Reduced glutathione + 0.042403 GTP + 41.257 H+ + 0.081948 L-histidine + 0.0018061 Isoheptadecanoyllipoteichoic acid (n=24), linked, unsubstituted + 0.0018061 Isoheptadecanoyllipoteichoic acid (n=24), linked, N-acetyl-D-glucosamine + 0.0018061 Isoheptadecanoyllipoteichoic acid (n=24), linked, D-alanine substituted + 0.0018061 Isoheptadecanoyllipoteichoic acid (n=24), linked, glucose substituted + 0.27043 L-isoleucine + 0.0079397 potassium + 0.34746 L-leucine + 0.3237 L-lysine + 0.1135 L-methionine + 0.0079397 magnesium + 0.0079397 Mn2+ + 0.0079397 Menaquinone 8 + 0.0079397 NAD+ + 0.0079397 NADP+ + 0.0085871 phosphatidylethanolamine (dioctadecanoyl, n-C18:0) + 0.0085871 Phosphatidylethanolamine (14-methyl-hexadecanoyl, anteiso-C17) + 0.0085871 Phosphatidylethanolamine (15-methyl-hexadecanoyl, iso-C17) + 0.0085871 Phosphatidylglycerol (dioctadecanoyl, n-C18:0) + 0.0085871 Phosphatidylglycerol (14-methyl-hexadecanoyl, anteiso-C17) + 0.0085871 Phosphatidylglycerol (15-methyl-hexadecanoyl, iso-C17) + 0.17619 L-phenylalanine + 0.0079397 Protoheme + 0.16103 L-proline + Protein biosynthesis + 0.0079397 Putrescine + 0.0079397 Pyridoxal 5-phosphate + 0.0079397 Ubiquinone-8 + 0.0079397 Riboflavin + RNA transcription + 0.21675 L-serine + 0.0079397 Siroheme + 0.0079397 sulfate + 0.0079397 Spermidine + 0.0018061 Stearoyllipoteichoic acid (n=24), linked, unsubstituted + 0.0018061 Stearoyllipoteichoic acid (n=24), linked, N-acetyl-D-glucosamine + 0.0018061 Stearoyllipoteichoic acid (n=24), linked, D-alanine substituted + 0.0018061 Stearoyllipoteichoic acid (n=24), linked, glucose substituted + 0.0018061 minor teichoic acid (acetylgalactosamine glucose phosphate, n=30) + 0.0079397 5,6,7,8-Tetrahydrofolate + 0.0079397 Thiamine diphosphate + 0.18684 L-threonine + 0.054496 L-tryptophan + 0.11104 L-tyrosine + 0.0018061 Undecaprenyl diphosphate + 0.028225 UTP + 0.30772 L-valine + 0.0079397 Zinc => 0.0072242 Peptidoglycan polymer (n-1 subunits) + 41.257 ADP + 0.0079397 apoprotein + Produced biomass + 0.0079397 Cobinamide + 0.0079397 5,6-Dimethylbenzimidazole + 45.354 H2O + 41.2491 phosphate + 0.1849 Diphosphate in the cytosol. bio1, no gene assigned.

Genes: BMZ93_RS05900, BMZ93_RS05910, BMZ93_RS05895, BMZ93_RS05915, BMZ93_RS05905